One subsystem of EMBL GEMs Haliscomenobacter hydrossis DSM 1100, a genome-scale metabolic model of Haliscomenobacter hydrossis DSM 1100: 16 reactions and 11 genes.
The model file names no subsystems; reactions are grouped by the subsystem or pathway that their identifiers have in BiGG, VMH, KEGG or MetaCyc, so a group may be only a fragment of its pathway.

- L-Lysine + O2 => CO2 + H+ + H2O + 5-Aminopentanamide in the cytosol. Lysine oxygenase (EC 1.13.12.2), encoded by WP_013767039.1.
- H2O + 5-Aminopentanamide => 5-Aminopentanoate + Ammonia in the cytosol. APENTAMAH (EC 3.5.1.30), encoded by WP_013765081.1.
- 2-Oxoglutarate + 5-Aminopentanoate <=> L-Glutamate + 5-Oxopentanoate in the cytosol. 5-aminopentanoate:2-oxoglutarate aminotransferase (EC 2.6.1.48), encoded by WP_013764038.1.
- L-Glutamate + 2 Oxoadipate <=> 2-Oxoglutarate + L 2 Aminoadipate in the cytosol. 2 aminoadipate transaminase (EC 2.6.1.39), no gene assigned.
- H2O + NAD+ + 5-Oxopentanoate => 2 H+ + NADH + Glutarate in the cytosol. Glutarate-semialdehyde:NAD+ oxidoreductase (EC 1.2.1.20), encoded by WP_013764037.1 or WP_013764039.1 or WP_044235904.1.
- ATP + CoA + Glutarate => ADP + Phosphate + Glutaryl-CoA in the cytosol. Glutaryl-CoA synthetase (EC 6.2.1.6), encoded by WP_013767151.1.
- FAD + H+ + Glutaryl-CoA => Crotonoyl-CoA + CO2 + FADH2 in the cytosol. Glutaryl-CoA dehydrogenase (citosol) (EC 1.3.99.7), encoded by WP_013764283.1.
- L-Lysine <=> D-Lysine in the cytosol. Lysine racemase (EC 5.1.1.9), no gene assigned.
- Pyruvate + D-Lysine <=> D-Alanine + 6-Amino-2-oxohexanoate in the cytosol. D Lysinepyruvate aminotransferase, no gene assigned.
- 6-Amino-2-oxohexanoate <=> H2O + Delta1-Piperideine-2-carboxylate in the cytosol. PPD2CSPp spontaneous cyclization reaction, no gene assigned.
- H+ + NADPH + Delta1-Piperideine-2-carboxylate => NADP+ + L-Pipecolate in the cytosol. L PipecolateNADP 2 oxidoreductase (EC 1.5.1.21), no gene assigned.
- O2 + L-Pipecolate => H+ + Hydrogen peroxide + 2,3,4,5-Tetrahydropyridine-2-carboxylate in the cytosol. L Pipecolateoxygen 1 6 oxidoreductase (EC 1.5.3.7), no gene assigned.
- H+ + H2O + 2,3,4,5-Tetrahydropyridine-2-carboxylate <=> L 2 Aminoadipate 6 semialdehyde in the cytosol. AAPSAS (EC 1.2.1.31, 1.4.1.18), no gene assigned.
- H2O + NAD+ + L 2 Aminoadipate 6 semialdehyde => 2 H+ + NADH + L 2 Aminoadipate in the cytosol. L-aminoadipate-semialdehyde dehydrogenase (NADH) (EC 1.2.1.31), encoded by WP_013766174.1.
- H+ + 2 Oxoadipate + Lipoamide => CO2 + S-Glutaryldihydrolipoamide in the cytosol. 2 Oxoadipatelipoamde 2 oxidoreductase decarboxylating and acceptor succinylating (EC 1.2.4.2), encoded by WP_013765616.1.
- CoA + S-Glutaryldihydrolipoamide => Dihydrolipoamide + Glutaryl-CoA in the cytosol. Glutaryl CoAdihydrolipoamide S succinyltransferase (EC 2.3.1.61), encoded by WP_013766658.1.

Subsystem: Lysine metabolism